Pathway: ABC transporters - Lelliottia sp. WB101
KEGG pathway lew02010
Organism: Lelliottia sp. WB101 (Prokaryotes > Bacteria > Enterobacteria > Lelliottia)
The steps and any description are KEGG's general ones. This genome's genes are matched to them by orthology.
Class: Environmental Information Processing > Membrane transport

## Interactions and regulation (reference wiring, genes placed by orthology)
  Key: -> activation, -| inhibition, => induced expression, =| repressed expression, --- binding, -+- dissociation, ..> indirect effect, -/- lost interaction, ... state change.
  Sulfate/Thiosulfate is linked to the complex of DAI21_11445 [cysA] + cysW + DAI21_11435 [cysU] + DAI21_11430 [cysP] (relation type not given)
  Orthophosphate is linked to the complex of DAI21_04420 [pstB] + DAI21_04425 [pstA] + pstC + DAI21_04435 [pstS] (relation type not given)
  L-Lysine/L-Arginine/L-Ornithine is linked to the complex of DAI21_15960 [argT]/DAI21_11780 [argT] + DAI21_11790 [hisQ] + DAI21_11795 [hisM] + DAI21_11800 [hisP] (relation type not given)
  L-Glutamine is linked to the complex of DAI21_19800 [glnQ] + DAI21_19795 [glnP] + DAI21_19790 [glnH] (relation type not given)
  Orthophosphoric monoester is linked to the complex of phnC + phnE + phnD (relation type not given)
  L-Histidine is linked to the complex of DAI21_11800 [hisP] + DAI21_11790 [hisQ] + DAI21_11795 [hisM] + DAI21_11785 [hisJ] (relation type not given)
  Taurine is linked to the complex of DAI21_22025 [tauB] + DAI21_22020 [tauC] + DAI21_22030 [tauA] (relation type not given)
  Alkanesulfonate is linked to the complex of DAI21_19055 [ssuB] + DAI21_19050 [ssuC] + DAI21_19040 [ssuA] (relation type not given)
  L-Arginine is linked to the complex of DAI21_19400 [artP] + DAI21_19410 [artQ] + DAI21_19415 [artM] + DAI21_19405 [artI] + DAI21_19420 [artJ] (relation type not given)
  L-Glutamate/L-Aspartate is linked to the complex of artP + DAI21_20540 [gltJ] + DAI21_20545 [gltK] + DAI21_20535 [gltI] (relation type not given)
  Spermidine/Putrescine is linked to the complex of DAI21_18235 [potA] + DAI21_18240 [potB] + DAI21_18245 [potC] + DAI21_18250 [potD] (relation type not given)
  Thiamine is linked to the complex of thiQ + thiP + DAI21_00860 [thiB] (relation type not given)
  Fe3+ is linked to the complex of fbpC/DAI21_15320 [afuC] + DAI21_15330 [afuB]/DAI21_22055 [afuB] + DAI21_15325 [afuA]/DAI21_22050 [afuA] (relation type not given)
  Molybdate is linked to the complex of DAI21_20035 [modF] + modC + modB + DAI21_20020 [modA]/DAI21_08350 [modA] (relation type not given)
  L-Cystine is linked to the complex of DAI21_13355 [tcyC] + DAI21_13350 [tcyB] + DAI21_13340 [tcyA] (relation type not given)
  L-Amino acid is linked to the complex of DAI21_06810 [aapP] + DAI21_06815 [aapM] + DAI21_06820 [aapQ] + DAI21_06825 [aapJ] (relation type not given)
  Lipoprotein is linked to the complex of DAI21_18270 [lolD] + DAI21_18265 [lolC_E_F] (relation type not given)
  Putrescine is linked to the complex of DAI21_19445 [potI] + DAI21_19455 [potG] + DAI21_19460 [potF] + DAI21_19450 [potH] (relation type not given)
  Lipopolysaccharide is linked to the complex of DAI21_07210 [lptB] + DAI21_07165 [lptG] + DAI21_07160 [lptF] (relation type not given)
  Maltose/Maltodextrin is linked to the complex of pgmB + DAI21_03095 [malG] + DAI21_03090 [malF] + DAI21_03085 [malE] (relation type not given)
  Betaine/Choline/L-Proline is linked to the complex of DAI21_09840 [proV] + DAI21_09835 [proW] + DAI21_09830 [proX] (relation type not given)
  Betaine/Choline/L-Proline is linked to the complex of osmV/DAI21_12480 [opuA] + osmY group (osmY, osmW, DAI21_12475 [opuBD], DAI21_12485 [opuBD]) + osmX/DAI21_12470 [opuC] (relation type not given)
  Galactose oligosaccharide/Cyclomaltodextrin/Maltodextrin is linked to pgmB (relation type not given)
  L-Valine/L-Leucine/L-Isoleucine is linked to the complex of DAI21_15420 [livF]/DAI21_06030 [livF] + livG/DAI21_15425 [livG] + livM/DAI21_15430 [livM] + DAI21_15435 [livH]/DAI21_06015 [livH] + livk/DAI21_15415 [livK]/DAI21_06000 [livK] (relation type not given)
  Melibiose/Raffinose/Isomaltotriose is linked to pgmB (relation type not given)
  Mannitol/D-Sorbitol is linked to pgmB (relation type not given)
  D-Methionine is linked to the complex of metN/DAI21_17040 [metN] + DAI21_17035 [metI]/DAI21_00250 [metI]/DAI21_21255 [metI] + metQ group (metQ, DAI21_17030 [metQ], DAI21_04105 [metQ], DAI21_21265 [metQ]) (relation type not given)
  Urea is linked to the complex of urtE/DAI21_19935 [urtE] + urtD + urtC + urtA (relation type not given)
  Sucrose/Maltose/alpha,alpha-Trehalose is linked to pgmB (relation type not given)
  Pectate/D-Galacturonate is linked to the complex of DAI21_09070 [togA] + DAI21_09075 [togN] + DAI21_09080 [togM] (relation type not given)
  Oligopeptide is linked to the complex of DAI21_14590 [oppF] + oppD + DAI21_14580 [oppC] + DAI21_14575 [oppB] + DAI21_14985 [oppA]/DAI21_18880 [oppA]/DAI21_14570 [oppA] (relation type not given)
  Dipeptide/Heme/5-Aminolevulinate is linked to the complex of dppF + DAI21_03390 [dppD] + DAI21_03395 [dppC] + DAI21_03400 [dppB] + DAI21_15925 [dppA]/DAI21_03405 [dppA]/DAI21_15175 [dppA] (relation type not given)
  Glutathione is linked to the complex of DAI21_19570 [gsiA] + DAI21_19555 [gsiD] + DAI21_19560 [gsiC] + DAI21_19565 [gsiB] (relation type not given)
  Nickel(2+) is linked to the complex of nikE + nikD + DAI21_16625 [nikC] + DAI21_16630 [nikB] + nikA (relation type not given)
  Cellobiose is linked to pgmB (relation type not given)
  alpha-1,5-L-Arabinobiose/alpha-1,5-L-Arabinotriose/alpha-1,5-L-Arabinotetraose is linked to pgmB (relation type not given)
  Chitobiose is linked to pgmB (relation type not given)
  Phospholipid is linked to the complex of DAI21_07240 [mlaF] + DAI21_07245 [mlaE] + DAI21_07255 [mlaC] + mlaD + DAI21_07260 [mlaB] (relation type not given)
  Vitamin B12 is linked to the complex of DAI21_17230 [btuD] + DAI21_17565 [btuC] + DAI21_00440 [btuF] (relation type not given)
  Coelichelin/Fe-enterobactin is linked to the complex of DAI21_20895 [fepB] + DAI21_20905 [fepD] + DAI21_20915 [fepC] + DAI21_20910 [fepG] (relation type not given)
  Fe(III)hydroxamate is linked to the complex of DAI21_00470 [fhuD] + DAI21_00465 [fhuB] + DAI21_00475 [fhuC] (relation type not given)
  D-Glucose/D-Mannose is linked to pgmB (relation type not given)
  Zinc cation is linked to the complex of DAI21_13715 [znuC] + znuB + DAI21_13720 [znuA] (relation type not given)
  L-Arabinose is linked to the complex of araG + araH + DAI21_13475 [araF] (relation type not given)
  Methyl beta-D-galactoside is linked to the complex of DAI21_12360 [mglA] + DAI21_12365 [mglC] + DAI21_12355 [mglB] (relation type not given)
  D-Xylose is linked to the complex of DAI21_03575 [xylG] + DAI21_03580 [xylH] + DAI21_03570 [xylF] (relation type not given)
  AI-2/D-Ribose/D-Xylose is linked to the complex of DAI21_02550 [rbsA]/DAI21_04545 [rbsA] + DAI21_02555 [rbsC]/DAI21_04550 [rbsC] + DAI21_02560 [rbsB]/DAI21_04555 [rbsB] (relation type not given)
  D-Galactofuranose is linked to the complex of DAI21_01910 [ytfQ] + DAI21_01905 [ytfR] + DAI21_01895 [ytfT]/DAI21_01900 [ytfT] (relation type not given)
  D-Rhamnose is linked to the complex of DAI21_04780 [rhaT] + DAI21_04770 [rhaQ] + DAI21_04775 [rhaP] + rhaS (relation type not given)
  AI-2 is linked to the complex of DAI21_07770 [lsrA] + DAI21_07780 [lsrD] + DAI21_07775 [lsrC] + DAI21_07785 [lsrB] (relation type not given)
  sn-Glycerol 3-phosphate is linked to the complex of ugpC + DAI21_06045 [ugpE] + DAI21_06040 [ugpA] + DAI21_06035 [ugpB] (relation type not given)

## Genes
  DAI21_11430: sulfate ABC transporter substrate-binding protein [K02048]
  DAI21_04855: sulfate ABC transporter substrate-binding protein [K23163]
  DAI21_11435: sulfate/thiosulfate ABC transporter permease CysT [K02046]
  cysW (DAI21_11440): sulfate/thiosulfate ABC transporter permease CysW [K02047]
  DAI21_11445: sulfate/thiosulfate ABC transporter ATP-binding protein CysA [K02045; EC 7.3.2.3]
  DAI21_22030: taurine ABC transporter substrate-binding protein [K15551]
  DAI21_22020: taurine ABC transporter permease TauC [K15552]
  DAI21_22025: taurine ABC transporter ATP-binding subunit [K10831; EC 7.6.2.7]
  DAI21_19040: aliphatic sulfonate ABC transporter substrate-binding protein [K15553]
  DAI21_19050: aliphatic sulfonate ABC transporter permease SsuC [K15554]
  DAI21_19055: aliphatic sulfonates ABC transporter ATP-binding protein [K15555; EC 7.6.2.14]
  DAI21_20020: molybdate ABC transporter substrate-binding protein [K02020]
  DAI21_08350: molybdenum ABC transporter substrate-binding protein [K02020]
  modB (DAI21_20015): molybdate ABC transporter permease [K02018]
  modC (DAI21_20010): molybdenum ABC transporter ATP-binding protein ModC [K02017; EC 7.3.2.5]
  DAI21_20035: molybdate ABC transporter ATP-binding protein ModF [K05776]
  DAI21_15325: ABC transporter substrate-binding protein [K02012]
  DAI21_22050: hypothetical protein [K02012]
  DAI21_15330: ABC transporter permease [K02011]
  DAI21_22055: iron ABC transporter permease [K02011]
  DAI21_15320: ABC transporter substrate-binding protein [K02010; EC 7.2.2.7]
  fbpC (DAI21_22060): ferric ABC transporter ATP-binding protein [K02010; EC 7.2.2.7]
  DAI21_00860: thiamine ABC transporter substrate binding subunit [K02064]
  thiP (DAI21_00865): thiamine/thiamine pyrophosphate ABC transporter permease ThiP [K02063]
  thiQ (DAI21_00870): thiamine ABC transporter ATP-binding protein [K02062; EC 7.6.2.15]
  DAI21_18250: spermidine/putrescine ABC transporter substrate-binding protein PotD [K11069]
  DAI21_18245: spermidine/putrescine ABC transporter permease PotC [K11070]
  DAI21_18240: spermidine/putrescine ABC transporter permease PotB [K11071]
  DAI21_18235: spermidine/putrescine ABC transporter ATP-binding protein PotA [K11072; EC 7.6.2.11]
  DAI21_19460: spermidine/putrescine ABC transporter substrate-binding protein PotF [K11073]
  DAI21_19445: putrescine ABC transporter permease PotI [K11074]
  DAI21_19450: putrescine ABC transporter permease PotH [K11075]
  DAI21_19455: putrescine ABC transporter ATP-binding subunit PotG [K11076; EC 7.6.2.16]
  DAI21_09830: proline/glycine betaine ABC transporter substrate-binding protein ProX [K02002]
  DAI21_09835: proline/glycine betaine ABC transporter permease ProW [K02001]
  DAI21_09840: proline/glycine betaine ABC transporter ATP-binding protein ProV [K02000; EC 7.6.2.9]
  osmX (DAI21_16345): osmoprotectant ABC transporter substrate-binding protein OsmX [K05845]
  DAI21_12470: ABC transporter substrate-binding protein [K05845]
  osmY (DAI21_16340): osmoprotectant ABC transporter permease OsmY [K05846]
  osmW (DAI21_16350): osmoprotectant ABC transporter permease OsmW [K05846]
  DAI21_12475: osmoprotectant uptake system permease [K05846]
  DAI21_12485: osmoprotectant uptake system permease [K05846]
  osmV (DAI21_16355): osmoprotectant ABC transporter ATP-binding protein OsmV [K05847; EC 7.6.2.9]
  DAI21_12480: ATP-binding protein [K05847; EC 7.6.2.9]
  DAI21_03085: maltose/maltodextrin ABC transporter substrate-binding protein MalE [K10108]
  DAI21_03090: maltose ABC transporter permease MalF [K10109]
  DAI21_03095: maltose ABC transporter permease MalG [K10110]
  pgmB (DAI21_14935): beta-phosphoglucomutase [K10112; EC 7.5.2.-]
  DAI21_09080: sugar ABC transporter permease [K10193]
  DAI21_09075: carbohydrate ABC transporter permease [K10194]
  DAI21_09070: sugar ABC transporter ATP-binding protein [K10195]
  DAI21_07255: phospholipid-binding protein MlaC [K07323]
  mlaD (DAI21_07250): outer membrane lipid asymmetry maintenance protein MlaD [K02067]
  DAI21_07245: ABC transporter permease [K02066]
  DAI21_07260: phospholipid ABC transporter substrate-binding protein [K07122]
  DAI21_07240: phospholipid ABC transporter ATP-binding protein MlaF [K02065]
  DAI21_02560: transcriptional regulator [K10439]
  DAI21_04555: ribose ABC transporter substrate-binding protein RbsB [K10439]
  DAI21_02555: ribose ABC transporter permease [K10440]
  DAI21_04550: ribose ABC transporter permease [K10440]
  DAI21_02550: sugar ABC transporter ATP-binding protein [K10441; EC 7.5.2.7]
  DAI21_04545: ribose ABC transporter ATP-binding protein RbsA [K10441; EC 7.5.2.7]
  DAI21_04540: D-ribose pyranase [K06726; EC 5.4.99.62]
  DAI21_13475: arabinose ABC transporter substrate-binding protein [K10537]
  araH (DAI21_13485): L-arabinose ABC transporter permease AraH [K10538]
  araG (DAI21_13480): L-arabinose ABC transporter ATP-binding protein AraG [K10539; EC 7.5.2.12]
  DAI21_01910: sugar ABC transporter substrate-binding protein [K23508]
  DAI21_01895: sugar ABC transporter permease YjfF [K23509]
  DAI21_01900: ABC transporter permease [K23509]
  DAI21_01905: sugar ABC transporter ATP-binding protein [K10820; EC 7.5.2.9]
  DAI21_12355: galactose/glucose ABC transporter substrate-binding protein MglB [K10540]
  DAI21_12365: galactose/methyl galactoside ABC transporter permease MglC [K10541]
  DAI21_12360: galactose/methyl galactoside ABC transporter ATP-binding protein MglA [K10542; EC 7.5.2.11]
  DAI21_03570: D-xylose ABC transporter substrate-binding protein [K10543]
  DAI21_03580: sugar ABC transporter permease [K10544]
  DAI21_03575: D-xylose ABC transporter ATP-binding protein [K10545; EC 7.5.2.10]
  rhaS (DAI21_04785): rhamnose ABC transporter substrate-binding protein [K10559]
  DAI21_04775: ABC transporter permease [K10560]
  DAI21_04770: branched-chain amino acid ABC transporter permease [K10561]
  DAI21_04780: sugar ABC transporter ATP-binding protein [K10562; EC 7.5.2.-]
  DAI21_06035: sn-glycerol-3-phosphate ABC transporter substrate-binding protein UgpB [K05813]
  DAI21_06040: sn-glycerol-3-phosphate ABC transporter permease UgpA [K05814]
  DAI21_06045: sn-glycerol-3-phosphate ABC transporter permease UgpE [K05815]
  ugpC (DAI21_06050): sn-glycerol-3-phosphate ABC transporter ATP-binding protein UgpC [K05816; EC 7.6.2.10]
  DAI21_04435: phosphate ABC transporter substrate-binding protein PstS [K02040]
  pstC (DAI21_04430): phosphate ABC transporter permease PstC [K02037]
  DAI21_04425: phosphate ABC transporter permease PtsA [K02038]
  DAI21_04420: phosphate ABC transporter ATP-binding protein PstB [K02036; EC 7.3.2.1]
  phnD (DAI21_02475): phosphonate ABC transporter substrate-binding protein [K02044]
  phnE (DAI21_02480): phosphonate ABC transporter, permease protein PhnE [K02042]
  phnC (DAI21_02470): phosphonate ABC transporter ATP-binding protein [K02041; EC 7.3.2.2]
  DAI21_15960: ABC transporter substrate-binding protein [K10013]
  DAI21_11780: lysine/arginine/ornithine ABC transporter substrate-binding protein ArgT [K10013]
  DAI21_11795: histidine ABC transporter permease HisM [K10015]
  DAI21_11790: histidine ABC transporter permease HisQ [K10016]
  DAI21_11800: histidine ABC transporter ATP-binding protein HisP [K10017; EC 7.4.2.1]
  DAI21_11785: histidine ABC transporter substrate-binding protein HisJ [K10014]
  DAI21_19790: glutamine ABC transporter substrate-binding protein GlnH [K10036]
  DAI21_19795: glutamine ABC transporter permease GlnP [K10037]
  DAI21_19800: glutamine ABC transporter ATP-binding protein GlnQ [K10038; EC 7.4.2.1]
  DAI21_19420: arginine ABC transporter substrate-binding protein [K09996]
  DAI21_19405: arginine ABC transporter substrate-binding protein [K09997]
  DAI21_19415: arginine ABC transporter permease ArtM [K09998]
  DAI21_19410: arginine ABC transporter permease ArtQ [K09999]
  DAI21_19400: arginine ABC transporter ATP-binding protein ArtP [K10000; EC 7.4.2.1]
  DAI21_20535: amino acid ABC transporter substrate-binding protein [K10001]
  DAI21_20545: glutamate/aspartate ABC transporter permease GltK [K10002]
  DAI21_20540: amino acid ABC transporter permease [K10003]
  artP (DAI21_20550): arginine transporter ATP-binding subunit [K10004; EC 7.4.2.1]
  DAI21_06825: amino acid ABC transporter substrate-binding protein [K09969]
  DAI21_06820: amino acid ABC transporter permease [K09970]
  DAI21_06815: amino acid ABC transporter permease [K09971]
  DAI21_06810: amino acid ABC transporter ATP-binding protein [K09972; EC 7.4.2.1]
  DAI21_13340: cystine ABC transporter substrate-binding protein [K02424]
  DAI21_13350: cystine ABC transporter permease [K10009]
  DAI21_13355: L-cystine ABC transporter ATP-binding protein YecC [K10010; EC 7.4.2.1]
  DAI21_15415: branched chain amino acid ABC transporter substrate-binding protein [K01999]
  DAI21_06000: branched-chain amino acid ABC transporter substrate-binding protein [K01999]
  livk (DAI21_06010): high-affinity branched-chain amino acid ABC transporter substrate-binding protein LivK [K01999]
  DAI21_15435: branched-chain amino acid ABC transporter permease [K01997]
  DAI21_06015: high-affinity branched-chain amino acid ABC transporter permease LivH [K01997]
  DAI21_15430: ABC transporter ATP-binding protein [K01998]
  livM (DAI21_06020): high-affinity branched-chain amino acid ABC transporter permease LivM [K01998]
  DAI21_15425: ABC transporter ATP-binding protein [K01995]
  livG (DAI21_06025): ABC transporter ATP-binding protein [K01995]
  DAI21_15420: ABC transporter ATP-binding protein [K01996]
  DAI21_06030: high-affinity branched-chain amino acid ABC transporter ATP-binding protein LivF [K01996]
  DAI21_17030: methionine ABC transporter substrate-binding protein [K02073]
  DAI21_04105: lipoprotein NlpA [K02073]
  metQ (DAI21_00255): MetQ/NlpA family lipoprotein [K02073]
  DAI21_21265: metal ABC transporter substrate-binding protein [K02073]
  DAI21_17035: ABC transporter permease [K02072]
  DAI21_00250: DL-methionine transporter permease subunit [K02072]
  DAI21_21255: ABC transporter permease [K02072]
  DAI21_17040: methionine ABC transporter ATP-binding protein [K02071]
  metN (DAI21_00245): D-methionine ABC transporter, ATP-binding protein [K02071]
  urtA (DAI21_15865): urea ABC transporter substrate-binding protein [K11959]
  urtC (DAI21_15855): urea ABC transporter permease subunit UrtC [K11961]
  urtD (DAI21_15850): urea ABC transporter ATP-binding protein UrtD [K11962]
  urtE (DAI21_15845): urea ABC transporter ATP-binding subunit UrtE [K11963]
  DAI21_19935: ABC transporter ATP-binding protein [K11963]
  DAI21_14985: peptide ABC transporter substrate-binding protein [K15580]
  DAI21_18880: oligopeptide ABC transporter substrate-binding protein OppA [K15580]
  DAI21_14570: oligopeptide ABC transporter substrate-binding protein OppA [K15580]
  DAI21_14575: oligopeptide ABC transporter permease OppB [K15581]
  DAI21_14580: oligopeptide ABC transporter permease OppC [K15582]
  oppD (DAI21_14585): ABC transporter ATP-binding protein [K15583]
  DAI21_14590: ABC transporter ATP-binding protein [K10823]
  DAI21_15925: ABC transporter substrate-binding protein [K12368]
  DAI21_03405: ABC transporter substrate-binding protein [K12368]
  DAI21_15175: ABC transporter substrate-binding protein [K12368]
  DAI21_03400: dipeptide ABC transporter permease DppB [K12369]
  DAI21_03395: dipeptide ABC transporter permease DppC [K12370]
  DAI21_03390: dipeptide ABC transporter ATP-binding protein [K12371]
  dppF (DAI21_03385): ABC transporter ATP-binding protein [K12372]
  DAI21_14865: peptide ABC transporter substrate-binding protein SapA [K19226]
  DAI21_14860: peptide ABC transporter permease SapB [K19227]
  DAI21_14855: peptide ABC transporter permease SapC [K19228]
  sapD (DAI21_14850): peptide ABC transporter ATP-binding protein SapD [K19229]
  DAI21_14845: peptide ABC transporter ATP-binding protein SapF [K19230]
  nikA (DAI21_16635): nickel ABC transporter, nickel/metallophore periplasmic binding protein [K15584]
  DAI21_16630: nickel ABC transporter permease subunit NikB [K15585]
  DAI21_16625: nickel ABC transporter permease subunit NikC [K15586]
  nikD (DAI21_16620): nickel import ATP-binding protein NikD [K15587; EC 7.2.2.11]
  nikE (DAI21_16615): nickel import ATP-binding protein NikE [K10824; EC 7.2.2.11]
  DAI21_19565: glutathione ABC transporter substrate-binding protein GsiB [K13889]
  DAI21_19560: glutathione ABC transporter permease GsiC [K13890]
  DAI21_19555: glutathione ABC transporter permease GsiD [K13891]
  DAI21_19570: glutathione ABC transporter ATP-binding protein GsiA [K13892]
  DAI21_12225: ABC transporter substrate-binding protein [K13893]
  DAI21_12220: microcin ABC transporter permease [K13894]
  DAI21_12215: microcin ABC transporter permease [K13895]
  DAI21_12210: microcin C ABC transporter ATP-binding protein YejF [K13896]
  DAI21_20895: Fe2+-enterobactin ABC transporter substrate-binding protein [K23185]
  DAI21_20905: Fe(3+)-siderophore ABC transporter permease [K23186]
  DAI21_20910: iron-enterobactin ABC transporter permease [K23187]
  DAI21_20915: iron-enterobactin ABC transporter ATP-binding protein [K23188; EC 7.2.2.17, 7.2.2.-]
  DAI21_00470: Fe(3+)-hydroxamate ABC transporter substrate-binding protein FhuD [K23227]
  DAI21_00465: Fe(3+)-hydroxamate ABC transporter permease FhuB [K23228]
  DAI21_00475: Fe3+-hydroxamate ABC transporter ATP-binding protein FhuC [K10829; EC 7.2.2.16]
  DAI21_00440: vitamin B12 ABC transporter substrate-binding protein BtuF [K06858]
  DAI21_17565: vitamin B12 ABC transporter permease BtuC [K06073]
  DAI21_17230: vitamin B12 ABC transporter ATP-binding protein BtuD [K06074; EC 7.6.2.8]
  DAI21_13720: zinc ABC transporter substrate-binding protein ZnuA [K09815]
  znuB (DAI21_13710): zinc ABC transporter permease subunit ZnuB [K09816]
  DAI21_13715: zinc ABC transporter ATP-binding protein ZnuC [K09817; EC 7.2.2.20]
  DAI21_07785: autoinducer 2 ABC transporter substrate-binding protein LsrB [K10555]
  DAI21_07775: autoinducer 2 ABC transporter permease LsrC [K10556]
  DAI21_07780: autoinducer 2 import system permease LsrD [K10557]
  DAI21_07770: autoinducer 2 ABC transporter ATP-binding protein LsrA [K10558]
  DAI21_18265: lipoprotein-releasing system transmembrane subunit LolE [K09808]
  DAI21_18270: lipoprotein-releasing ABC transporter ATP-binding protein LolD [K09810; EC 7.6.2.-]
  DAI21_07160: lipopolysaccharide ABC transporter permease LptF [K07091]
  DAI21_07165: lipopolysaccharide ABC transporter permease LptG [K11720]
  DAI21_07210: lipopolysaccharide ABC transporter ATP-binding protein [K06861; EC 7.5.2.5]
  DAI21_05985: cell division protein FtsX [K09811]
  ftsE (DAI21_05980): cell division ATP-binding protein FtsE [K09812]
  DAI21_19165: lipid A ABC transporter ATP-binding protein/permease MsbA [K11085; EC 7.5.2.6]
  DAI21_21565: multidrug ABC transporter permease/ATP-binding protein [K18889]
  DAI21_21560: multidrug ABC transporter permease/ATP-binding protein [K18890]
  DAI21_08400: type I secretion system permease/ATPase [K12541]
  DAI21_10010: type I secretion system permease/ATPase [K12541]
  DAI21_19290: cysteine/glutathione ABC transporter ATP-binding protein/permease CydC [K16012]
  DAI21_19285: cysteine/glutathione ABC transporter permease/ATP-binding protein CydD [K16013]
  DAI21_19320: macrolide ABC transporter ATP-binding protein/permease MacB [K05685; EC 7.6.2.-]
  DAI21_12120: multidrug ABC transporter permease/ATP-binding protein [K06159]
